One subsystem of Gut microbiome atlas model msp_1647, a genome-scale metabolic model of unclassified Erysipelatoclostridium (metagenomic species pangenome msp_1647): 118 reactions.
The model file names no subsystems; reactions are grouped by the subsystem or pathway that their identifiers have in BiGG, VMH, KEGG or MetaCyc, so a group may be only a fragment of its pathway.

1. t_Cl
   Cl- [boundary] <-> Cl- [cytosol]

2. t_Sulfate
   Sulfate [boundary] <-> Sulfate [cytosol]

3. t_Cu2+
   Cu2+ [boundary] <-> Cu2+ [cytosol]

4. t_Mg
   Mg [boundary] <-> Mg [cytosol]

5. t_Ca2+
   Ca2+ [boundary] <-> Ca2+ [cytosol]

6. t_NH3
   NH3 [boundary] <-> NH3 [cytosol]

7. t_H2O
   H2O [boundary] <-> H2O [cytosol]

8. t_Biomass
   Biomass [boundary] <-> Biomass [cytosol]

9. t_Butyrate
   Butyrate [boundary] <-> Butyrate [cytosol]

10. t_Ethanol
   Ethanol [boundary] <-> Ethanol [cytosol]

11. t_Formate
   Formate [boundary] <-> Formate [cytosol]

12. t_L-Lactate
   L-Lactate [boundary] <-> L-Lactate [cytosol]

13. t_Nitrite
   Nitrite [boundary] <-> Nitrite [cytosol]

14. t_Phosphate
   Phosphate [boundary] <-> Phosphate [cytosol]

15. t_O2
   O2 [boundary] <-> O2 [cytosol]

16. t_D-Glucose
   D-Glucose [boundary] <-> D-Glucose [cytosol]

17. t_CO2
   CO2 [boundary] <-> CO2 [cytosol]

18. t_Acetate
   Acetate [boundary] <-> Acetate [cytosol]

19. t_Succinate
   Succinate [boundary] <-> Succinate [cytosol]

20. t_H2S
   H2S [boundary] <-> H2S [cytosol]

21. t_Fe2
   Fe2+ [boundary] <-> Fe2+ [cytosol]

22. t_fe3
   fe3 [boundary] <-> fe3 [cytosol]

23. t_Acetaldehyde
   Acetaldehyde [boundary] <-> Acetaldehyde [cytosol]

24. t_Adenosine
   Adenosine [boundary] <-> Adenosine [cytosol]

25. t_AMP
   AMP [boundary] <-> AMP [cytosol]

26. t_Amylotriose
   Amylotriose [boundary] <-> Amylotriose [cytosol]

27. t_BIOT
   BIOT [boundary] <-> BIOT [cytosol]

28. t_Cytidine
   Cytidine [boundary] <-> Cytidine [cytosol]

29. t_DAlanine
   D-Alanine [boundary] <-> D-Alanine [cytosol]

30. t_Deoxyadenosine
   Deoxyadenosine [boundary] <-> Deoxyadenosine [cytosol]

31. t_Deoxyguanosine
   Deoxyguanosine [boundary] <-> Deoxyguanosine [cytosol]

32. t_Deoxyinosine
   Deoxyinosine [boundary] <-> Deoxyinosine [cytosol]

33. t_Deoxyuridine
   Deoxyuridine [boundary] <-> Deoxyuridine [cytosol]

34. t_DRibose
   D-Ribose [boundary] <-> D-Ribose [cytosol]

35. t_Glycerol
   Glycerol [boundary] <-> Glycerol [cytosol]

36. t_GSH
   GSH [boundary] <-> GSH [cytosol]

37. t_Guanine
   Guanine [boundary] <-> Guanine [cytosol]

38. t_H2S2O3
   H2S2O3 [boundary] <-> H2S2O3 [cytosol]

39. t_Heme
   Heme [boundary] <-> Heme [cytosol]

40. t_Homocysteine
   Homocysteine [boundary] <-> Homocysteine [cytosol]

41. t_HYXN
   HYXN [boundary] <-> HYXN [cytosol]

42. t_Inosine
   Inosine [boundary] <-> Inosine [cytosol]

43. t_LACT
   LACT [boundary] <-> LACT [cytosol]

44. t_LAlanine
   L-Alanine [boundary] <-> L-Alanine [cytosol]

45. t_LArginine
   L-Arginine [boundary] <-> L-Arginine [cytosol]

46. t_LAsparagine
   L-Asparagine [boundary] <-> L-Asparagine [cytosol]

47. t_LAspartate
   L-Aspartate [boundary] <-> L-Aspartate [cytosol]

48. t_LCysteine
   L-Cysteine [boundary] <-> L-Cysteine [cytosol]

49. t_LGlutamate
   L-Glutamate [boundary] <-> L-Glutamate [cytosol]

50. t_LGlutamine
   L-Glutamine [boundary] <-> L-Glutamine [cytosol]

51. t_LHistidine
   L-Histidine [boundary] <-> L-Histidine [cytosol]

52. t_LIsoleucine
   L-Isoleucine [boundary] <-> L-Isoleucine [cytosol]

53. t_LLeucine
   L-Leucine [boundary] <-> L-Leucine [cytosol]

54. t_LLysine
   L-Lysine [boundary] <-> L-Lysine [cytosol]

55. t_LMethionine
   L-Methionine [boundary] <-> L-Methionine [cytosol]

56. t_LPhenylalanine
   L-Phenylalanine [boundary] <-> L-Phenylalanine [cytosol]

57. t_LThreonine
   L-Threonine [boundary] <-> L-Threonine [cytosol]

58. t_LTryptophan
   L-Tryptophan [boundary] <-> L-Tryptophan [cytosol]

59. t_LTyrosine
   L-Tyrosine [boundary] <-> L-Tyrosine [cytosol]

60. t_LValine
   L-Valine [boundary] <-> L-Valine [cytosol]

61. t_Maltose
   Maltose [boundary] <-> Maltose [cytosol]

62. t_Niacin
   Niacin [boundary] <-> Niacin [cytosol]

63. t_Ornithine
   Ornithine [boundary] <-> Ornithine [cytosol]

64. t_PPi
   PPi [boundary] <-> PPi [cytosol]

65. t_Pyridoxol
   Pyridoxol [boundary] <-> Pyridoxol [cytosol]

66. t_XAN
   XAN [boundary] <-> XAN [cytosol]

67. t_1,3Propanediol
   1,3-Propanediol [boundary] <-> 1,3-Propanediol [cytosol]

68. t_5Deoxyadenosine
   5'-Deoxyadenosine [boundary] <-> 5'-Deoxyadenosine [cytosol]

69. t_Acetoacetate
   Acetoacetate [boundary] <-> Acetoacetate [cytosol]

70. t_Citrate
   Citrate [boundary] <-> Citrate [cytosol]

71. t_CysGly
   Cys-Gly [boundary] <-> Cys-Gly [cytosol]

72. t_Glycine
   Glycine [boundary] <-> Glycine [cytosol]

73. t_LProline
   L-Proline [boundary] <-> L-Proline [cytosol]

74. t_Maltohexaose
   Maltohexaose [boundary] <-> Maltohexaose [cytosol]

75. t_Methanol
   Methanol [boundary] <-> Methanol [cytosol]

76. t_NAcetylDglucosamine
   N-Acetyl-D-glucosamine [boundary] <-> N-Acetyl-D-glucosamine [cytosol]

77. t_Putrescine
   Putrescine [boundary] <-> Putrescine [cytosol]

78. t_Pyridoxal
   Pyridoxal [boundary] <-> Pyridoxal [cytosol]

79. t_Riboflavin
   Riboflavin [boundary] <-> Riboflavin [cytosol]

80. t_Spermidine
   Spermidine [boundary] <-> Spermidine [cytosol]

81. t_Sucrose
   Sucrose [boundary] <-> Sucrose [cytosol]

82. t_Thiamin
   Thiamin [boundary] <-> Thiamin [cytosol]

83. t_Thyminose
   Thyminose [boundary] <-> Thyminose [cytosol]

84. t_Uracil
   Uracil [boundary] <-> Uracil [cytosol]

85. t_Uridine
   Uridine [boundary] <-> Uridine [cytosol]

86. t_Mn2+
   Mn2+ [boundary] <-> Mn2+ [cytosol]

87. t_Fumarate
   Fumarate [boundary] <-> Fumarate [cytosol]

88. t_Adenine
   Adenine [boundary] <-> Adenine [cytosol]

89. t_4-Hydroxybenzoate
   4-Hydroxybenzoate [boundary] <-> 4-Hydroxybenzoate [cytosol]

90. t_Co2+
   Co2+ [boundary] <-> Co2+ [cytosol]

91. t_D-Glutamate
   D-Glutamate [boundary] <-> D-Glutamate [cytosol]

92. t_Chorismate
   Chorismate [boundary] <-> Chorismate [cytosol]

93. t_Folate
   Folate [boundary] <-> Folate [cytosol]

94. t_Siroheme
   Siroheme [boundary] <-> Siroheme [cytosol]

95. t_2-Oxobutyrate
   2-Oxobutyrate [boundary] <-> 2-Oxobutyrate [cytosol]

96. t_3MOP
   3MOP [boundary] <-> 3MOP [cytosol]

97. t_Neu5Ac
   Neu5Ac [boundary] <-> Neu5Ac [cytosol]

98. t_Glycerol-3-phosphate
   Glycerol-3-phosphate [boundary] <-> Glycerol-3-phosphate [cytosol]

99. t_H+
   H+ [boundary] <-> H+ [cytosol]

100. t_Nicotinamide ribonucleotide
   Nicotinamide ribonucleotide [boundary] <-> Nicotinamide ribonucleotide [cytosol]

101. t_PAN
   PAN [boundary] <-> PAN [cytosol]

102. t_Pyridoxal phosphate
   Pyridoxal phosphate [boundary] <-> Pyridoxal phosphate [cytosol]

103. t_Zn2+
   Zn2+ [boundary] <-> Zn2+ [cytosol]

104. t_meso-2,6-Diaminopimelate
   meso-2,6-Diaminopimelate [boundary] <-> meso-2,6-Diaminopimelate [cytosol]

105. t_L-Serine
   L-Serine [boundary] <-> L-Serine [cytosol]

106. t_D-Fructose
   D-Fructose [boundary] <-> D-Fructose [cytosol]

107. t_D-Mannose
   D-Mannose [boundary] <-> D-Mannose [cytosol]

108. t_D-Mannitol
   D-Mannitol [boundary] <-> D-Mannitol [cytosol]

109. t_beta D-Galactose
   beta D-Galactose [boundary] <-> beta D-Galactose [cytosol]

110. t_L-Fucose
   L-Fucose [boundary] <-> L-Fucose [cytosol]

111. t_Starch
   Starch [boundary] <-> Starch [cytosol]

112. t_octanoate
   octanoate [boundary] <-> octanoate [cytosol]

113. t_Melibiose
   Melibiose [boundary] <-> Melibiose [cytosol]

114. t_Amylose
   Amylose [boundary] <-> Amylose [cytosol]

115. t_Raffinose_Melitose
   Melitose [boundary] <-> Melitose [cytosol]

116. t_Isovaleric_acid
   Isovaleric acid [boundary] <-> Isovaleric acid [cytosol]

117. t_H2O2
   H2O2 [boundary] <-> H2O2 [cytosol]

118. t_Sulfite
   Sulfite [boundary] <-> Sulfite [cytosol]

Subsystem: Transport